MapMan bin: Coenzyme metabolism > tetrapyrrol biosynthesis > uroporphyrinogen III formation > porphobilinogen synthase
Species: Galdieria sulphuraria
Database: MapMan bin assignment (Mercator4 X4, Ensembl Plants 39)
Identifier: 7.12.2.1
Parent bin: Coenzyme metabolism > tetrapyrrol biosynthesis > uroporphyrinogen III formation

Genes assigned to this bin (1):
- Gasu_54890 (porphobilinogen synthase)
